Pyridoxal 5'-phosphate salvage in Aspergillus felis

Class: Cofactor metabolism. Proteins placed by automatic annotation (unreviewed entries).

Other members. Genes: CNMCM7691_003720 (A0A8H6QRS6)
